Organism: Zostera marina
Source: MapMan bin assignment (PLAZA 5.0)

Genes assigned to this bin (14):
Zosma01g11170, Zosma01g23220, Zosma01g33700, Zosma01g41080, Zosma02g05490, Zosma02g07130, Zosma03g14020, Zosma03g26810, Zosma03g26820, Zosma04g06670, Zosma04g26350, Zosma05g04130, Zosma05g13560, Zosma06g24600

MapMan bin: Multi-process regulation > Rop-GTPase regulatory system > RopGEF guanine nucleotide exchange factor activities > exchange factor (PRONE)
Identifier: 27.4.3.1
Parent bin: Multi-process regulation > Rop-GTPase regulatory system > RopGEF guanine nucleotide exchange factor activities
